Quorum sensing - Mycoplasma cottewii
KEGG pathway mcot02024
Organism: Mycoplasma cottewii (Prokaryotes > Bacteria > Mycoplasmatota > Mycoplasma)
Derived from the reference map by orthology, which does not show that the pathway is active here.
Class: Cellular Processes > Cellular community - prokaryotes

Genes
- NX779_00285: ABC transporter permease [K15581]
- NX779_00280: ABC transporter permease [K15582]
- NX779_00275: ATP-binding cassette domain-containing protein [K15583]
- NX779_00270: ATP-binding cassette domain-containing protein [K10823]
- yidC (NX779_04485): membrane protein insertase YidC [K03217]
- secG (NX779_02715): preprotein translocase subunit SecG [K03075]
- secY (NX779_03880): preprotein translocase subunit SecY [K03076]
- secA (NX779_00690): preprotein translocase subunit SecA [K03070; EC 7.4.2.8]
- ftsY (NX779_03175): signal recognition particle-docking protein FtsY [K03110]
- ffh (NX779_02135): signal recognition particle protein [K03106; EC 3.6.5.4]
